TRNA-queuosine biosynthesis in Campylobacter mucosalis CCUG 21559

Class: tRNA modification. Proteins placed by automatic annotation (unreviewed entries).

Member: preQ1 synthase (EC 1.7.1.13). Genes: queF (CMUC_0005, A0A6G5QDW8)
  7-aminomethyl-7-carbaguanine + 2 NADP(+) = 7-cyano-7-carbaguanine + 2 NADPH + 3 H(+) [RHEA:13409]
Member: tRNA-guanosine(34) preQ1 transglycosylase (EC 2.4.2.29). Genes: tgt (CMUC_1272, A0A6G5QHI3)
  7-aminomethyl-7-carbaguanine + guanosine(34) in tRNA = 7-aminomethyl-7-carbaguanosine(34) in tRNA + guanine [RHEA:24104]
Member: S-adenosylmethionine:tRNA ribosyltransferase-isomerase (EC 2.4.99.17). Genes: queA (CMUC_1389, A0A6G5QHH6)
  7-aminomethyl-7-carbaguanosine(34) in tRNA + S-adenosyl-L-methionine = epoxyqueuosine(34) in tRNA + adenine + L-methionine + 2 H(+) [RHEA:32155]
Member: epoxyqueuosine reductase (EC 1.17.99.6). Genes: queH (CMUC_0113, A0A6G5QE09)
  epoxyqueuosine(34) in tRNA + AH2 = queuosine(34) in tRNA + A + H2O [RHEA:32159]
